Redox homeostasis > thiol-based redox regulation > thioredoxin activities > H-type thioredoxin
Tarenaya hassleriana, MapMan bin assignment (PLAZA 5.0)

Identifier: 10.4.3.2
Parent bin: Redox homeostasis > thiol-based redox regulation > thioredoxin activities

Genes assigned to this bin (14):
THA.LOC104822839, THA.LOC104803219, THA.LOC104820341, THA.LOC104822188, THA.LOC104819190, THA.LOC104808018, THA.LOC104819831, THA.LOC104816159, THA.LOC104812565, THA.LOC104823326, THA.LOC104813857, THA.LOC104809517, THA.LOC104814155, THA.LOC104808777
